DUMP biosynthesis in Rosistilla carotiformis

Class: Pyrimidine metabolism. Proteins placed by automatic annotation (unreviewed entries).

Sub-pathway: dUMP from dCTP
Step 1 of 1: dCTP deaminase (dUMP-forming) (EC 3.5.4.30). Genes: dcd (Poly24_10420, A0A518JP96)
  dCTP + 2 H2O = dUMP + NH4(+) + diphosphate [RHEA:19205]
